676755466 targets
Sisymbrium irio, PlantRegMap

Method: promoter motif matches that lie in conserved elements or pass the FunTFBS conservation filter

Targets with a functional binding site (FunTFBS) (25):
676777776 676740834 676755502 676725792 676721294 676791028 676781420 676746658 676757868 676751938 676773882 676736674 676738544 676727286 676781422 676759682 676753152 676754684 676766582 676747568 676771966 676754876 676741448 676728490 676713192

Targets with a motif in a conserved element (204):
676707776, 676708506, 676709058, 676709280, 676709512, 676709514, 676710438, 676710960, 676711174, 676712796, 676713426, 676713684, 676714088, 676714350, 676714692, 676716084, 676716494, 676716520, 676716644, 676716686, 676716688, 676717784, 676718202, 676718574, 676718702,
676718954, 676719242, 676719834, 676720834, 676721060, 676721192, 676721220, 676721564, 676721584, 676721740, 676721994, 676722524, 676722630, 676723230, 676724676, 676724848, 676725244, 676725246, 676725612, 676726024, 676726638, 676726782, 676727172, 676727940, 676728012,
676728264, 676728324, 676728530, 676729212, 676729742, 676729826, 676730098, 676730126, 676730974, 676730976, 676731090, 676731468, 676732778, 676733554, 676733700, 676734146, 676734652, 676734654, 676734656, 676734738, 676735066, 676735576, 676735608, 676735794, 676735796,
676735950, 676736362, 676736962, 676738054, 676738378, 676739170, 676739510, 676739636, 676740132, 676741008, 676741956, 676742220, 676742800, 676743096, 676743374, 676743652, 676743768, 676743874, 676744034, 676744088, 676744648, 676744866, 676745898, 676745988, 676747450,
676747524, 676747616, 676748056, 676748514, 676748536, 676749432, 676750166, 676750588, 676750668, 676751076, 676751078, 676751606, 676751950, 676752066, 676752162, 676752316, 676752346, 676752412, 676752810, 676753518, 676753914, 676753946, 676754246, 676754296, 676754382,
676754484, 676754746, 676755138, 676756580, 676757386, 676757408, 676758206, 676758520, 676759224, 676759256, 676759598, 676759832, 676760878, 676760910, 676761356, 676762532, 676763092, 676763756, 676764348, 676765086, 676765126, 676765348, 676765536, 676765614, 676765800,
676768054, 676768186, 676768202, 676769586, 676770318, 676772540, 676773076, 676773418, 676775236, 676775968, 676776020, 676776270, 676777126, 676777800, 676778482, 676778686, 676778876, 676779024, 676780260, 676780644, 676780964, 676781174, 676781394, 676781428, 676782176,
676782364, 676782450, 676782636, 676782904, 676784524, 676784724, 676785632, 676785716, 676786146, 676786772, 676787084, 676787932, 676788008, 676788456, 676788934, 676788964, 676789014, 676789124, 676789646, 676789994, 676791118, 676791668, 676791734, 676792906, 676792982,
676793064, 676793096, 676793500, 676794948
